A KEGG organism pathway
Organism: Ferrigenium kumadai (Prokaryotes > Bacteria > Betaproteobacteria > Ferrigenium)
The steps and any description are KEGG's general ones. This genome's genes are matched to them by orthology.

## Reactions
- 7-Methyl-3-oxo-6-octenoyl-CoA => 5-Methylhex-4-enoyl-CoA. 7-Methyl-3-oxo-6-octenoyl-CoA + CoA <=> 5-Methylhex-4-enoyl-CoA + Acetyl-CoA (R08091, EC 2.3.1.16). Catalysed by acetyl-CoA acyltransferase: fadA (FGKAn22_08190).
- 5-Methyl-3-oxo-4-hexenoyl-CoA => 3-Methylcrotonyl-CoA. 5-Methyl-3-oxo-4-hexenoyl-CoA + CoA <=> 3-Methylcrotonyl-CoA + Acetyl-CoA (R08095, EC 2.3.1.16). Catalysed by acetyl-CoA acyltransferase: fadA.
- Links (R)-(+)-Citronellal and Citronellate. (R)-(+)-Citronellal + NAD+ + H2O <=> Citronellate + NADH + H+ (R08087, EC 1.2.1.-). Catalysed by citronellol/citronellal dehydrogenase: FGKAn22_08130.
- Links (S)-(-)-Citronellal and Citronellate. (S)-(-)-Citronellal + NAD+ + H2O <=> Citronellate + NADH + H+ (R08096, EC 1.2.1.-). Catalysed by citronellol/citronellal dehydrogenase: FGKAn22_08130.
- Links beta-Citronellol and (R)-(+)-Citronellal. beta-Citronellol + NAD+ <=> (R)-(+)-Citronellal + NADH + H+ (R10125, EC 1.1.1.-). Catalysed by citronellol/citronellal dehydrogenase: FGKAn22_08130.
- Links (-)-Citronellol and (S)-(-)-Citronellal. (-)-Citronellol + NAD+ <=> (S)-(-)-Citronellal + NADH + H+ (R10126, EC 1.1.1.-). Catalysed by citronellol/citronellal dehydrogenase: FGKAn22_08130.

## Compounds on the reference map, across all species
Acetyl-CoA; 2-Methylpropanoyl-CoA; (+)-Camphor; (-)-Camphor; 3-(4-Methylpent-3-en-1-yl)pent-2-enedioyl-CoA; Geranial; Geraniol; Geranoyl-CoA; alpha-Pinene-oxide; 5-Oxo-1,2-campholide; (+)-Bornane-2,5-dione; 3-Methylcrotonyl-CoA; (+)-exo-5-Hydroxycamphor; (Z)-2-Methyl-5-isopropylhexa-2,5-dienal; 3-Hydroxy-3-(4-methylpent-3-en-1-yl)glutaryl-CoA; [(1R)-2,2,3-Trimethyl-5-oxocyclopent-3-enyl]acetyl-CoA; cis-Citral; (R)-(+)-Citronellal; beta-Citronellol; Nerol; alpha-Pinene; Pinocarvone; (S)-(-)-Citronellal; (-)-Citronellol; Myrtenol; Myrtenal; Myrtenic acid; Pinocarveol; trans-2-Methyl-5-isopropylhexa-2,5-dienal; trans-2-Methyl-5-isopropylhexa-2,5-dienoic acid; cis-2-Methyl-5-isopropylhexa-2,5-dienoic acid; trans-2-Methyl-5-isopropylhexa-2,5-dienoyl-CoA; cis-2-Methyl-5-isopropylhexa-2,5-dienoyl-CoA; 3-Hydroxy-2,6-dimethyl-5-methylene-heptanoyl-CoA; 2,6-Dimethyl-5-methylene-3-oxo-heptanoyl-CoA; 3-Isopropylbut-3-enoyl-CoA; 3-Isopropyl-3-butenoic acid; Geranic acid; Citronellate; Citronellyl-CoA; trans-Geranyl-CoA; 7-Methyl-3-oxo-6-octenoyl-CoA; (2E)-5-Methylhexa-2,4-dienoyl-CoA; 3-Hydroxy-5-methylhex-4-enoyl-CoA; 5-Methylhex-4-enoyl-CoA; 5-Methyl-3-oxo-4-hexenoyl-CoA; [(1R)-2,2,3-Trimethyl-5-oxocyclopent-3-enyl]acetate; Bornane-2,6-dione; [(2R)-3,3,4-Trimethyl-6-oxo-3,6-dihydro-1H-pyran-2-yl]acetyl-CoA; (+)-6-exo-Hydroxycamphor; (+)-6-endo-Hydroxycamphor; [(1S)-4-Hydroxy-2,2,3-trimethylcyclopent-3-enyl]acetate; (-)-Bornane-2,5-dione; (-)-5-Oxo-1,2-campholide; (-)-3-exo-Hydroxycamphor

Name of this pathway: Pinene, camphor and geraniol degradation - Ferrigenium kumadai
KEGG pathway fku00907
Class: Metabolism > Metabolism of terpenoids and polyketides

## Related pathways
- Valine, leucine and isoleucine degradation
